FMN biosynthesis in Lactobacillus amylolyticus DSM 11664

Class: Cofactor biosynthesis. Proteins placed by automatic annotation (unreviewed entries).

Sub-pathway: FMN from riboflavin (ATP route)
Step 1 of 1: riboflavin kinase (EC 2.7.1.26); FAD synthase (EC 2.7.7.2). Genes: ribF (HMPREF0493_1305, D4YUU4)
  riboflavin + ATP = FMN + ADP + H(+) [RHEA:14357]
  FMN + ATP + H(+) = FAD + diphosphate [RHEA:17237]
